Pathway: Lysine biosynthesis - Campylobacter hepaticus
KEGG pathway chw00300
Organism: Campylobacter hepaticus (Prokaryotes > Bacteria > Campylobacterota > Campylobacter)
Projected from a reference pathway through KEGG orthologs, so not all of it need apply to this organism.
Only part of this genome's gene assignments is listed here.
Class: Metabolism > Amino acid metabolism

## Lysine biosynthesis, succinyl-DAP pathway, aspartate => lysine (module M00016, complete in this genome)
Step 1: L-Aspartate => 4-Phospho-L-aspartate. ATP + L-Aspartate <=> ADP + 4-Phospho-L-aspartate (R00480, EC 2.7.2.4). Catalysed by aspartate kinase: A2J15_003710.
Step 2: 4-Phospho-L-aspartate => L-Aspartate 4-semialdehyde. L-Aspartate 4-semialdehyde + Orthophosphate + NADP+ <=> 4-Phospho-L-aspartate + NADPH + H+ (R02291, EC 1.2.1.11). Catalysed by aspartate-semialdehyde dehydrogenase: A2J15_001845.
Step 3: L-Aspartate 4-semialdehyde => (2S,4S)-4-Hydroxy-2,3,4,5-tetrahydrodipicolinate. Reaction R10147.
Step 4: (2S,4S)-4-Hydroxy-2,3,4,5-tetrahydrodipicolinate => 2,3,4,5-Tetrahydrodipicolinate. Reaction R04198 or R04199.
Step 5: 2,3,4,5-Tetrahydrodipicolinate => N-Succinyl-2-L-amino-6-oxoheptanedioate. Reaction R04365.
Step 6: N-Succinyl-2-L-amino-6-oxoheptanedioate <=> N-Succinyl-LL-2,6-diaminoheptanedioate. N-Succinyl-LL-2,6-diaminoheptanedioate + 2-Oxoglutarate <=> N-Succinyl-2-L-amino-6-oxoheptanedioate + L-Glutamate (R04475, EC 2.6.1.17). Catalysed by acetylornithine/N-succinyldiaminopimelate aminotransferase: A2J15_004280.
Step 7: N-Succinyl-LL-2,6-diaminoheptanedioate => LL-2,6-Diaminoheptanedioate. N-Succinyl-LL-2,6-diaminoheptanedioate + H2O <=> Succinate + LL-2,6-Diaminoheptanedioate (R02734, EC 3.5.1.18). Catalysed by succinyl-diaminopimelate desuccinylase: dapE (A2J15_001710).
Step 8: LL-2,6-Diaminoheptanedioate <=> meso-2,6-Diaminoheptanedioate (R02735, EC 5.1.1.7). Catalysed by diaminopimelate epimerase: A2J15_004075.
Step 9: meso-2,6-Diaminoheptanedioate => L-Lysine. meso-2,6-Diaminoheptanedioate <=> L-Lysine + CO2 (R00451, EC 4.1.1.20). Catalysed by diaminopimelate decarboxylase: lysA (A2J15_007095).

## Modules complete in this genome
- Lysine biosynthesis, succinyl-DAP pathway, aspartate => lysine (M00016)
